Hydrogen sulfide biosynthesis in Halovibrio salipaludis

Class: Sulfur metabolism. Proteins placed by automatic annotation (unreviewed entries).

Sub-pathway: sulfite from sulfate
Step 1 of 3: sulfate adenylyltransferase (EC 2.7.7.4). Genes: cysD (CK501_13685, A0A2A2EZD2), cysN (CK501_13690, A0A2A2F2A2)
  sulfate + ATP + H(+) = adenosine 5'-phosphosulfate + diphosphate [RHEA:18133]
Step 2 of 3: adenylyl-sulfate kinase (EC 2.7.1.25). Genes: cysC (CK501_15725, A0A2A2ETE1)
  adenosine 5'-phosphosulfate + ATP = 3'-phosphoadenylyl sulfate + ADP + H(+) [RHEA:24152]

Sub-pathway: hydrogen sulfide from sulfite (NADPH route)
Step 1 of 1: assimilatory sulfite reductase (NADPH) (EC 1.8.1.2). Genes: cysI (CK501_14895, A0A2A2EYW8), CK501_14890 (A0A2A2EZE2)
  hydrogen sulfide + 3 NADP(+) + 3 H2O = sulfite + 3 NADPH + 4 H(+) [RHEA:13801]
